Cell Envelope Biosynthesis in Granulibacter bethesdensis CGDNIH1
Subsystem of EMBL GEMs Granulibacter bethesdensis CGDNIH1, a genome-scale metabolic model of Granulibacter bethesdensis CGDNIH1. It holds 117 reactions and 43 genes.
The model file names no subsystems; reactions are grouped by the subsystem or pathway that their identifiers have in BiGG, VMH, KEGG or MetaCyc, so a group may be only a fragment of its pathway.

1. 3-oxoacyl-[acyl-carrier-protein] reductase (n-C4:0), EC 1.1.1.100
   Acetoacetyl-ACP + H+ + NADPH <=> (3R)-3-Hydroxyacyl-[acyl-carrier protein] + NADP+  (cytosol)
   Genes: WP_011630765.1 or WP_011632911.1 or WP_025318189.1

2. 3-hydroxyacyl-[acyl-carrier-protein] dehydratase (n-C4:0), EC 4.2.1.58
   (3R)-3-Hydroxyacyl-[acyl-carrier protein] => But-2-enoyl-[acyl-carrier protein] + H2O  (cytosol)
   Genes: fabZ [WP_011631650_1] or GbCGDNIH7_RS00180 [WP_050748366_1]

3. Enoyl-[acyl-carrier-protein] reductase (NADH) (n-C4:0), EC 2.3.1.-
   But-2-enoyl-[acyl-carrier protein] + H+ + NADH => Butyryl-ACP (n-C4:0ACP) + NAD+  (cytosol)
   Genes: WP_011630933.1 or WP_011631308.1

4. 3-oxoacyl-[acyl-carrier-protein] synthase (n-C6:0), EC 2.3.1.86
   Butyryl-ACP (n-C4:0ACP) + H+ + Malonyl-[acyl-carrier protein] => 3-Oxohexanoyl-[acyl-carrier protein] + Acyl carrier protein + CO2  (cytosol)
   Genes: GbCGDNIH7_RS05225 [WP_011631721_1] or WP_025317947.1 or WP_043453171.1

5. 3-oxoacyl-[acyl-carrier-protein] reductase (n-C6:0), EC 2.3.1.86
   3-Oxohexanoyl-[acyl-carrier protein] + H+ + NADPH <=> (R)-3-Hydroxyhexanoyl-[acyl-carrier protein] + NADP+  (cytosol)
   Genes: WP_011630765.1 or WP_011632911.1 or WP_025318189.1

6. 3-hydroxyacyl-[acyl-carrier-protein] dehydratase (n-C6:0), EC 4.2.1.59
   (R)-3-Hydroxyhexanoyl-[acyl-carrier protein] => H2O + Trans-Hex-2-enoyl-[acyl-carrier protein]  (cytosol)
   Genes: fabZ [WP_011631650_1] or GbCGDNIH7_RS00180 [WP_050748366_1]

7. Enoyl-[acyl-carrier-protein] reductase (NADH) (n-C6:0), EC 2.3.1.-
   H+ + NADH + Trans-Hex-2-enoyl-[acyl-carrier protein] => Hexanoyl-ACP (n-C6:0ACP) + NAD+  (cytosol)
   Genes: WP_011630933.1 or WP_011631308.1

8. 3-oxoacyl-[acyl-carrier-protein] synthase (n-C8:0), EC 2.3.1.86
   H+ + Hexanoyl-ACP (n-C6:0ACP) + Malonyl-[acyl-carrier protein] => 3-Oxooctanoyl-[acyl-carrier protein] + Acyl carrier protein + CO2  (cytosol)
   Genes: GbCGDNIH7_RS05225 [WP_011631721_1] or WP_025317947.1 or WP_043453171.1

9. 3-oxoacyl-[acyl-carrier-protein] reductase (n-C8:0), EC 2.3.1.86
   3-Oxooctanoyl-[acyl-carrier protein] + H+ + NADPH <=> (R)-3-Hydroxyoctanoyl-[acyl-carrier protein] + NADP+  (cytosol)
   Genes: WP_011630765.1 or WP_011632911.1 or WP_025318189.1

10. 3-hydroxyacyl-[acyl-carrier-protein] dehydratase (n-C8:0), EC 4.2.1.59
   (R)-3-Hydroxyoctanoyl-[acyl-carrier protein] => H2O + Trans-Oct-2-enoyl-[acyl-carrier protein]  (cytosol)
   Genes: fabZ [WP_011631650_1] or GbCGDNIH7_RS00180 [WP_050748366_1]

11. Enoyl-[acyl-carrier-protein] reductase (NADH) (n-C8:0), EC 2.3.1.-
   H+ + NADH + Trans-Oct-2-enoyl-[acyl-carrier protein] => NAD+ + Octanoyl-ACP (n-C8:0ACP)  (cytosol)
   Genes: WP_011630933.1 or WP_011631308.1

12. 3-oxoacyl-[acyl-carrier-protein] synthase (n-C10:0), EC 2.3.1.86
   H+ + Malonyl-[acyl-carrier protein] + Octanoyl-ACP (n-C8:0ACP) => 3-Oxodecanoyl-[acyl-carrier protein] + Acyl carrier protein + CO2  (cytosol)
   Genes: GbCGDNIH7_RS05225 [WP_011631721_1] or WP_025317947.1 or WP_043453171.1

13. 3-oxoacyl-[acyl-carrier-protein] reductase (n-C10:0), EC 2.3.1.86
   3-Oxodecanoyl-[acyl-carrier protein] + H+ + NADPH <=> (R)-3-Hydroxydecanoyl-[acyl-carrier protein] + NADP+  (cytosol)
   Genes: WP_011630765.1 or WP_011632911.1 or WP_025318189.1

14. 3-hydroxyacyl-[acyl-carrier-protein] dehydratase (n-C10:0), EC 4.2.1.59
   (R)-3-Hydroxydecanoyl-[acyl-carrier protein] => H2O + Trans-Dec-2-enoyl-[acyl-carrier protein]  (cytosol)
   Genes: fabZ [WP_011631650_1] or GbCGDNIH7_RS00180 [WP_050748366_1]

15. Enoyl-[acyl-carrier-protein] reductase (NADH) (n-C10:0), EC 2.3.1.-
   H+ + NADH + Trans-Dec-2-enoyl-[acyl-carrier protein] => Decanoyl-ACP (n-C10:0ACP) + NAD+  (cytosol)
   Genes: WP_011630933.1 or WP_011631308.1

16. 3-oxoacyl-[acyl-carrier-protein] synthase (n-C12:0), EC 2.3.1.86
   Decanoyl-ACP (n-C10:0ACP) + H+ + Malonyl-[acyl-carrier protein] => 3-Oxododecanoyl-[acyl-carrier protein] + Acyl carrier protein + CO2  (cytosol)
   Genes: GbCGDNIH7_RS05225 [WP_011631721_1] or WP_025317947.1 or WP_043453171.1

17. 3-oxoacyl-[acyl-carrier-protein] reductase (n-C12:0), EC 2.3.1.86
   3-Oxododecanoyl-[acyl-carrier protein] + H+ + NADPH <=> (R)-3-Hydroxydodecanoyl-[acyl-carrier protein] + NADP+  (cytosol)
   Genes: WP_011630765.1 or WP_011632911.1 or WP_025318189.1

18. 3-hydroxyacyl-[acyl-carrier-protein] dehydratase (n-C12:0), EC 4.2.1.59
   (R)-3-Hydroxydodecanoyl-[acyl-carrier protein] => H2O + Trans-Dodec-2-enoyl-[acyl-carrier protein]  (cytosol)
   Genes: fabZ [WP_011631650_1] or GbCGDNIH7_RS00180 [WP_050748366_1]

19. Enoyl-[acyl-carrier-protein] reductase (NADH) (n-C12:0), EC 2.3.1.-
   H+ + NADH + Trans-Dodec-2-enoyl-[acyl-carrier protein] => Dodecanoyl-ACP (n-C12:0ACP) + NAD+  (cytosol)
   Genes: WP_011630933.1 or WP_011631308.1

20. 3-oxoacyl-[acyl-carrier-protein] synthase (n-C14:0), EC 2.3.1.86
   Dodecanoyl-ACP (n-C12:0ACP) + H+ + Malonyl-[acyl-carrier protein] => 3-Oxotetradecanoyl-[acyl-carrier protein] + Acyl carrier protein + CO2  (cytosol)
   Genes: GbCGDNIH7_RS05225 [WP_011631721_1] or WP_025317947.1 or WP_043453171.1

21. 3-oxoacyl-[acyl-carrier-protein] reductase (n-C14:0), EC 2.3.1.86
   3-Oxotetradecanoyl-[acyl-carrier protein] + H+ + NADPH <=> (R)-3-Hydroxytetradecanoyl-[acyl-carrier protein] + NADP+  (cytosol)
   Genes: WP_011630765.1 or WP_011632911.1 or WP_025318189.1

22. 3-hydroxyacyl-[acyl-carrier-protein] dehydratase (n-C14:0), EC 4.2.1.59
   (R)-3-Hydroxytetradecanoyl-[acyl-carrier protein] => H2O + Trans-Tetradec-2-enoyl-[acyl-carrier protein]  (cytosol)
   Genes: fabZ [WP_011631650_1] or GbCGDNIH7_RS00180 [WP_050748366_1]

23. Enoyl-[acyl-carrier-protein] reductase (NADH) (n-C14:0), EC 2.3.1.-
   H+ + NADH + Trans-Tetradec-2-enoyl-[acyl-carrier protein] => Myristoyl-ACP (n-C14:0ACP) + NAD+  (cytosol)
   Genes: WP_011630933.1 or WP_011631308.1

24. 3-oxoacyl-[acyl-carrier-protein] synthase (n-C16:0), EC 2.3.1.86
   H+ + Malonyl-[acyl-carrier protein] + Myristoyl-ACP (n-C14:0ACP) => 3-Oxohexadecanoyl-[acyl-carrier protein] + Acyl carrier protein + CO2  (cytosol)
   Genes: GbCGDNIH7_RS05225 [WP_011631721_1] or WP_025317947.1 or WP_043453171.1

25. 3-oxoacyl-[acyl-carrier-protein] reductase (n-C16:0), EC 2.3.1.86
   3-Oxohexadecanoyl-[acyl-carrier protein] + H+ + NADPH <=> R-3-hydroxypalmitoyl-[acyl-carrier protein] + NADP+  (cytosol)
   Genes: WP_011630765.1 or WP_011632911.1 or WP_025318189.1

26. 3-hydroxyacyl-[acyl-carrier-protein] dehydratase (n-C16:0), EC 4.2.1.59
   R-3-hydroxypalmitoyl-[acyl-carrier protein] => H2O + Trans-Hexadec-2-enoyl-[acyl-carrier protein]  (cytosol)
   Genes: fabZ [WP_011631650_1] or GbCGDNIH7_RS00180 [WP_050748366_1]

27. Enoyl-[acyl-carrier-protein] reductase (NADH) (n-C16:0), EC 1.3.1.9
   H+ + NADH + Trans-Hexadec-2-enoyl-[acyl-carrier protein] => NAD+ + Palmitoyl-ACP (n-C16:0ACP)  (cytosol)
   Genes: WP_011630933.1 or WP_011631308.1

28. 3-oxoacyl-[acyl-carrier-protein] synthase (n-C18:0), EC 2.3.1.41
   H+ + Malonyl-[acyl-carrier protein] + Palmitoyl-ACP (n-C16:0ACP) => 3-Oxooctadecanoyl-[acyl-carrier protein] + Acyl carrier protein + CO2  (cytosol)
   Genes: GbCGDNIH7_RS05225 [WP_011631721_1] or WP_025317947.1 or WP_043453171.1

29. 3-oxoacyl-[acyl-carrier-protein] reductase (n-C18:0), EC 1.1.1.100
   3-Oxooctadecanoyl-[acyl-carrier protein] + H+ + NADPH <=> (R)-3-Hydroxyoctadecanoyl-[acyl-carrier protein] + NADP+  (cytosol)
   Genes: WP_011630765.1 or WP_011632911.1 or WP_025318189.1

30. 3-hydroxyacyl-[acyl-carrier-protein] dehydratase (n-C18:0), EC 4.2.1.61
   (R)-3-Hydroxyoctadecanoyl-[acyl-carrier protein] => H2O + Trans-octadec-2-enoyl-[acyl-carrier protein]  (cytosol)
   Genes: fabZ [WP_011631650_1] or GbCGDNIH7_RS00180 [WP_050748366_1]

31. Enoyl-[acyl-carrier-protein] reductase (NADH) (n-C18:0), EC 1.3.1.9
   H+ + NADH + Trans-octadec-2-enoyl-[acyl-carrier protein] => NAD+ + Octadecanoyl-ACP (n-C18:0ACP)  (cytosol)
   Genes: WP_011630933.1 or WP_011631308.1

32. Enoyl-[acyl-carrier-protein] reductase (NADPH) (n-C18:0), EC 1.3.1.10
   H+ + NADPH + Trans-octadec-2-enoyl-[acyl-carrier protein] => NADP+ + Octadecanoyl-ACP (n-C18:0ACP)  (cytosol)
   Genes: WP_011630933.1

33. Acyl-[acyl-carrier-protein] synthetase (n-C14:0), EC 6.2.1.20
   Acyl carrier protein + ATP + Tetradecanoate (n-C14:0) => AMP + Myristoyl-ACP (n-C14:0ACP) + Diphosphate  (cytosol)
   Genes: WP_011633059.1 or WP_043452761.1 or (GbCGDNIH7_RS11175 [WP_011632909_1] and WP_011633059.1)

34. Acyl-[acyl-carrier-protein] synthetase  (n-C14:1), EC 6.2.1.20
   Acyl carrier protein + ATP + Tetradecenoate (n-C14:1) => AMP + Diphosphate + Cis-tetradec-7-enoyl-[acyl-carrier protein] (n-C14:1)  (cytosol)
   Genes: WP_011633059.1 or WP_043452761.1 or (GbCGDNIH7_RS11175 [WP_011632909_1] and WP_011633059.1)

35. 3-oxoacyl-[acyl-carrier-protein] synthase (n-C16:1), EC 2.3.1.41
   H+ + Malonyl-[acyl-carrier protein] + Cis-tetradec-7-enoyl-[acyl-carrier protein] (n-C14:1) => 3-oxo-cis-palm-9-eoyl-[acyl-carrier protein] + Acyl carrier protein + CO2  (cytosol)
   Genes: GbCGDNIH7_RS05225 [WP_011631721_1] or WP_025317947.1 or WP_043453171.1

36. 3-oxoacyl-[acyl-carrier-protein] reductase (n-C16:1), EC 1.1.1.100
   3-oxo-cis-palm-9-eoyl-[acyl-carrier protein] + H+ + NADPH => (R)-3-hydroxy-cis-palm-9-eoyl-[acyl-carrier protein] + NADP+  (cytosol)
   Genes: WP_011630765.1 or WP_011632911.1 or WP_025318189.1

37. 3-hydroxyacyl-[acyl-carrier-protein] dehydratase (n-C16:1), EC 4.2.1.61
   (R)-3-hydroxy-cis-palm-9-eoyl-[acyl-carrier protein] => H2O + Trans-3-cis-9-palmitoleoyl-[acyl-carrier protein]  (cytosol)
   Genes: fabZ [WP_011631650_1] or GbCGDNIH7_RS00180 [WP_050748366_1]

38. Enoyl-[acyl-carrier-protein] reductase (NADH) (n-C16:1), EC 1.3.1.9
   H+ + NADH + Trans-3-cis-9-palmitoleoyl-[acyl-carrier protein] => Cis-hexadec-9-enoyl-[acyl-carrier protein] (n-C16:1) + NAD+  (cytosol)
   Genes: WP_011630933.1 or WP_011631308.1

39. 3-oxoacyl-[acyl-carrier-protein] synthase (n-C18:1), EC 2.3.1.179
   H+ + Cis-hexadec-9-enoyl-[acyl-carrier protein] (n-C16:1) + Malonyl-[acyl-carrier protein] => 3-oxo-cis-vacc-11-enoyl-[acyl-carrier protein] + Acyl carrier protein + CO2  (cytosol)
   Genes: GbCGDNIH7_RS05225 [WP_011631721_1] or WP_025317947.1 or WP_043453171.1

40. 3-oxoacyl-[acyl-carrier-protein] reductase (n-C18:1), EC 1.1.1.100
   3-oxo-cis-vacc-11-enoyl-[acyl-carrier protein] + H+ + NADPH => (R)-3-hydroxy-cis-vacc-11-enoyl-[acyl-carrier protein] + NADP+  (cytosol)
   Genes: WP_011630765.1 or WP_011632911.1 or WP_025318189.1

41. 3-hydroxyacyl-[acyl-carrier-protein] dehydratase (n-C18:1), EC 4.2.1.61
   (R)-3-hydroxy-cis-vacc-11-enoyl-[acyl-carrier protein] => H2O + Trans-3-cis-11-vacceoyl-[acyl-carrier protein]  (cytosol)
   Genes: fabZ [WP_011631650_1] or GbCGDNIH7_RS00180 [WP_050748366_1]

42. Enoyl-[acyl-carrier-protein] reductase (NADH) (n-C18:1), EC 1.3.1.9
   H+ + NADH + Trans-3-cis-11-vacceoyl-[acyl-carrier protein] => NAD+ + Cis-octadec-11-enoyl-[acyl-carrier protein] (n-C18:1)  (cytosol)
   Genes: WP_011630933.1 or WP_011631308.1

43. Enoyl-[acyl-carrier-protein] reductase (NADPH) (n-C18:1), EC 1.3.1.10
   H+ + NADPH + Trans-3-cis-11-vacceoyl-[acyl-carrier protein] => NADP+ + Cis-octadec-11-enoyl-[acyl-carrier protein] (n-C18:1)  (cytosol)
   Genes: WP_011630933.1

44. Acyl-[acyl-carrier-protein] synthetase  (n-C16:0), EC 6.2.1.20
   Acyl carrier protein + ATP + Hexadecanoate (n-C16:0) => AMP + Palmitoyl-ACP (n-C16:0ACP) + Diphosphate  (cytosol)
   Genes: WP_011633059.1 or WP_043452761.1 or (GbCGDNIH7_RS11175 [WP_011632909_1] and WP_011633059.1)

45. Acyl-[acyl-carrier-protein] synthetase  (n-C16:1)
   Acyl carrier protein + ATP + Hexadecenoate (n-C16:1) => AMP + Cis-hexadec-9-enoyl-[acyl-carrier protein] (n-C16:1) + Diphosphate  (cytosol)
   Genes: WP_011633059.1 or WP_043452761.1 or (GbCGDNIH7_RS11175 [WP_011632909_1] and WP_011633059.1)

46. Acyl-[acyl-carrier-protein] synthetase  (n-C18:1)
   Acyl carrier protein + ATP + Octadecenoate (n-C18:1) => AMP + Cis-octadec-11-enoyl-[acyl-carrier protein] (n-C18:1) + Diphosphate  (cytosol)
   Genes: WP_011633059.1 or WP_043452761.1 or (GbCGDNIH7_RS11175 [WP_011632909_1] and WP_011633059.1)

47. Acyl-[acyl-carrier-protein] synthetase  (n-C18:0), EC 6.2.1.20
   Acyl carrier protein + ATP + Octadecanoate (n-C18:0) => AMP + Octadecanoyl-ACP (n-C18:0ACP) + Diphosphate  (cytosol)
   Genes: WP_043452761.1 or (GbCGDNIH7_RS11175 [WP_011632909_1] and WP_011633059.1)

48. Acyl-[acyl-carrier-protein] synthetase  (n-C12:0), EC 6.2.1.
   Acyl carrier protein + ATP + Dodecanoate (n-C12:0) => AMP + Dodecanoyl-ACP (n-C12:0ACP) + Diphosphate  (cytosol)
   Genes: WP_043452761.1 or (GbCGDNIH7_RS11175 [WP_011632909_1] and WP_011633059.1)

49. Acyl-[acyl-carrier-protein] synthetase  (n-C10:0), EC 6.2.1.20
   Acyl carrier protein + ATP + Decanoate (n-C10:0) => AMP + Decanoyl-ACP (n-C10:0ACP) + Diphosphate  (cytosol)
   Genes: WP_043452761.1 or (GbCGDNIH7_RS11175 [WP_011632909_1] and WP_011633059.1)

50. Acyl-[acyl-carrier-protein] synthetase  (n-C8:0), EC 6.2.1.
   Acyl carrier protein + ATP + Octanoate (n-C8:0) => AMP + Octanoyl-ACP (n-C8:0ACP) + Diphosphate  (cytosol)
   Genes: WP_043452761.1 or (GbCGDNIH7_RS11175 [WP_011632909_1] and WP_011633059.1)

51. Enoyl-[acyl-carrier-protein] reductase (NADPH) (n-C16:1), EC 1.3.1.10
   H+ + NADPH + Trans-3-cis-9-palmitoleoyl-[acyl-carrier protein] => Cis-hexadec-9-enoyl-[acyl-carrier protein] (n-C16:1) + NADP+  (cytosol)
   Genes: WP_011630933.1

52. Enoyl-[acyl-carrier-protein] reductase (NADPH) (n-C16:0), EC 1.3.1.10
   H+ + NADPH + Trans-Hexadec-2-enoyl-[acyl-carrier protein] => NADP+ + Palmitoyl-ACP (n-C16:0ACP)  (cytosol)
   Genes: WP_011630933.1

53. Enoyl-[acyl-carrier-protein] reductase (NADPH) (n-C14:0), EC 2.3.1.86
   H+ + NADPH + Trans-Tetradec-2-enoyl-[acyl-carrier protein] => Myristoyl-ACP (n-C14:0ACP) + NADP+  (cytosol)
   Genes: WP_011630933.1

54. Enoyl-[acyl-carrier-protein] reductase (NADPH) (n-C12:0), EC 2.3.1.86
   H+ + NADPH + Trans-Dodec-2-enoyl-[acyl-carrier protein] => Dodecanoyl-ACP (n-C12:0ACP) + NADP+  (cytosol)
   Genes: WP_011630933.1

55. Enoyl-[acyl-carrier-protein] reductase (NADPH) (n-C10:0), EC 2.3.1.86
   H+ + NADPH + Trans-Dec-2-enoyl-[acyl-carrier protein] => Decanoyl-ACP (n-C10:0ACP) + NADP+  (cytosol)
   Genes: WP_011630933.1

56. Trans-2-decenoyl-ACP isomerase
   Trans-Dec-2-enoyl-[acyl-carrier protein] <=> Cis-dec-3-enoyl-[acyl-carrier protein] (n-C10:1)  (cytosol)
   Genes: fabZ [WP_011631650_1]

57. 3-oxoacyl-[acyl-carrier-protein] synthase (n-C12:1), EC 2.3.1.41
   Cis-dec-3-enoyl-[acyl-carrier protein] (n-C10:1) + H+ + Malonyl-[acyl-carrier protein] => 3-oxo-cis-dodec-5-enoyl-[acyl-carrier protein] + Acyl carrier protein + CO2  (cytosol)
   Genes: GbCGDNIH7_RS05225 [WP_011631721_1] or WP_025317947.1 or WP_043453171.1

58. 3-oxoacyl-[acyl-carrier-protein] reductase (n-C12:1), EC 1.1.1.100
   3-oxo-cis-dodec-5-enoyl-[acyl-carrier protein] + H+ + NADPH => (R)-3-hydroxy-cis-dodec-5-enoyl-[acyl-carrier protein] + NADP+  (cytosol)
   Genes: WP_011630765.1 or WP_011632911.1 or WP_025318189.1

59. 3-hydroxyacyl-[acyl-carrier-protein] dehydratase (n-C12:1), EC 4.2.1.61
   (R)-3-hydroxy-cis-dodec-5-enoyl-[acyl-carrier protein] => H2O + Trans-3-cis-5-dodecenoyl-[acyl-carrier protein]  (cytosol)
   Genes: fabZ [WP_011631650_1] or GbCGDNIH7_RS00180 [WP_050748366_1]

60. Enoyl-[acyl-carrier-protein] reductase (NADH) (n-C12:1), EC 1.3.1.9
   H+ + NADH + Trans-3-cis-5-dodecenoyl-[acyl-carrier protein] => Cis-dodec-5-enoyl-[acyl-carrier protein] (n-C12:1) + NAD+  (cytosol)
   Genes: WP_011630933.1 or WP_011631308.1

61. 3-oxoacyl-[acyl-carrier-protein] synthase (n-C14:1), EC 2.3.1.41
   Cis-dodec-5-enoyl-[acyl-carrier protein] (n-C12:1) + H+ + Malonyl-[acyl-carrier protein] => 3-oxo-cis-myristol-7-eoyl-[acyl-carrier protein] + Acyl carrier protein + CO2  (cytosol)
   Genes: GbCGDNIH7_RS05225 [WP_011631721_1] or WP_025317947.1 or WP_043453171.1

62. 3-oxoacyl-[acyl-carrier-protein] reductase (n-C14:1), EC 1.1.1.100
   3-oxo-cis-myristol-7-eoyl-[acyl-carrier protein] + H+ + NADPH => (R)-3-hydroxy-cis-myristol-7-eoyl-[acyl-carrier protein] + NADP+  (cytosol)
   Genes: WP_011630765.1 or WP_011632911.1 or WP_025318189.1

63. 3-hydroxyacyl-[acyl-carrier-protein] dehydratase (n-C14:1), EC 4.2.1.61
   (R)-3-hydroxy-cis-myristol-7-eoyl-[acyl-carrier protein] => H2O + Trans-3-cis-7-myristoleoyl-[acyl-carrier protein]  (cytosol)
   Genes: fabZ [WP_011631650_1] or GbCGDNIH7_RS00180 [WP_050748366_1]

64. Enoyl-[acyl-carrier-protein] reductase (NADH) (n-C14:1), EC 1.3.1.9
   H+ + NADH + Trans-3-cis-7-myristoleoyl-[acyl-carrier protein] => NAD+ + Cis-tetradec-7-enoyl-[acyl-carrier protein] (n-C14:1)  (cytosol)
   Genes: WP_011630933.1 or WP_011631308.1

65. Enoyl-[acyl-carrier-protein] reductase (NADPH) (n-C14:1), EC 1.3.1.10
   H+ + NADPH + Trans-3-cis-7-myristoleoyl-[acyl-carrier protein] => NADP+ + Cis-tetradec-7-enoyl-[acyl-carrier protein] (n-C14:1)  (cytosol)
   Genes: WP_011630933.1

66. Enoyl-[acyl-carrier-protein] reductase (NADPH) (n-C12:1), EC 1.3.1.10
   H+ + NADPH + Trans-3-cis-5-dodecenoyl-[acyl-carrier protein] => Cis-dodec-5-enoyl-[acyl-carrier protein] (n-C12:1) + NADP+  (cytosol)
   Genes: WP_011630933.1

67. Enoyl-[acyl-carrier-protein] reductase (NADPH) (n-C8:0), EC 2.3.1.86
   H+ + NADPH + Trans-Oct-2-enoyl-[acyl-carrier protein] => NADP+ + Octanoyl-ACP (n-C8:0ACP)  (cytosol)
   Genes: WP_011630933.1

68. Enoyl-[acyl-carrier-protein] reductase (NADPH) (n-C6:0), EC 2.3.1.86
   H+ + NADPH + Trans-Hex-2-enoyl-[acyl-carrier protein] => Hexanoyl-ACP (n-C6:0ACP) + NADP+  (cytosol)
   Genes: WP_011630933.1

69. Enoyl-[acyl-carrier-protein] reductase (NADPH) (n-C4:0), EC 2.3.1.86
   But-2-enoyl-[acyl-carrier protein] + H+ + NADPH => Butyryl-ACP (n-C4:0ACP) + NADP+  (cytosol)
   Genes: WP_011630933.1

70. D-alanine-D-alanine ligase (reversible), EC 6.3.2.4
   2 D-Alanine + ATP <=> ADP + D-Alanyl-D-alanine + H+ + Phosphate  (cytosol)
   Genes: WP_080504530.1

71. UDP-N-acetylmuramoyl-L-alanyl-D-glutamyl-meso-2,6-diaminopimeloyl-D-alanyl-D-alanine synthetase, EC 6.3.2.10
   D-Alanyl-D-alanine + ATP + UDP-N-acetylmuramoyl-L-alanyl-D-gamma-glutamyl-meso-2,6-diaminopimelate => ADP + H+ + Phosphate + UDP-N-acetylmuramoyl-L-alanyl-D-glutamyl-meso-2,6-diaminopimeloyl-D-alanyl-D-alanine  (cytosol)
   Genes: WP_011631141.1

72. Phospho-N-acetylmuramoyl-pentapeptide-transferase (meso-2,6-diaminopimelate), EC 2.7.8.13
   Undecaprenyl phosphate + UDP-N-acetylmuramoyl-L-alanyl-D-glutamyl-meso-2,6-diaminopimeloyl-D-alanyl-D-alanine => Undecaprenyl-diphospho-N-acetylmuramoyl-L-alanyl-D-glutamyl-meso-2,6-diaminopimeloyl-D-alanyl-D-alanine + UMP  (cytosol)
   Genes: WP_011631140.1

73. UDP-N-acetylglucosamine-N-acetylmuramyl-(pentapeptide)pyrophosphoryl-undecaprenol N-acetylglucosamine transferase, EC 2.4.1.227
   UDP-N-acetyl-D-glucosamine + Undecaprenyl-diphospho-N-acetylmuramoyl-L-alanyl-D-glutamyl-meso-2,6-diaminopimeloyl-D-alanyl-D-alanine => H+ + Undecaprenyl-diphospho-N-acetylmuramoyl-(N-acetylglucosamine)-L-ala-D-glu-meso-2,6-diaminopimeloyl-D-ala-D-ala + UDP  (cytosol)
   Genes: WP_011631137.1

74. Ethanolamine ammonia-lyase, EC 4.3.1.7
   Ethanolamine => Acetaldehyde + Ammonium  (cytosol)
   Genes: WP_011632591.1 and WP_011632592.1

75. Fatty-acid-CoA thioesterase (octanoate)
   H2O + Octanoyl-CoA (n-C8:0CoA) => CoA + H+ + Octanoate (n-C8:0)  (cytosol)

76. Fatty-acid-CoA ligase (dodecanoate transport via vectoral Co-A coupling)
   ATP [cytosol] + CoA [cytosol] + Dodecanoate (n-C12:0) [periplasm] + H+ [periplasm] => AMP [cytosol] + Dodecanoyl-CoA (n-C12:0CoA) [cytosol] + H+ [cytosol] + Diphosphate [cytosol]
   Genes: WP_011631497.1

77. Fatty-acid-CoA ligase (tetradecanoate transport via vectoral Co-A coupling)
   ATP [cytosol] + CoA [cytosol] + H+ [periplasm] + Tetradecanoate (n-C14:0) [periplasm] => AMP [cytosol] + H+ [cytosol] + Diphosphate [cytosol] + Tetradecanoyl-CoA (n-C14:0CoA) [cytosol]
   Genes: WP_011631497.1

78. Fatty-acid-CoA thioesterase (tetradecanoate), EC 3.1.2.2
   H2O + Tetradecanoyl-CoA (n-C14:0CoA) => CoA + H+ + Tetradecanoate (n-C14:0)  (cytosol)

79. Fatty-acid-CoA ligase (tetradecenoate transport via vectoral Co-A coupling)
   ATP [cytosol] + CoA [cytosol] + H+ [periplasm] + Tetradecenoate (n-C14:1) [periplasm] => AMP [cytosol] + H+ [cytosol] + Diphosphate [cytosol] + Tetradecenoyl-CoA (n-C14:1CoA) [cytosol]
   Genes: WP_011631497.1

80. Fatty-acid-CoA ligase (hexadecanoate transport via vectoral Co-A coupling)
   ATP [cytosol] + CoA [cytosol] + H+ [periplasm] + Hexadecanoate (n-C16:0) [periplasm] => AMP [cytosol] + H+ [cytosol] + Palmitoyl-CoA (n-C16:0CoA) [cytosol] + Diphosphate [cytosol]
   Genes: WP_011631497.1

81. Fatty-acid-CoA thioesterase (hexadecanoate), EC 3.1.2.22
   H2O + Palmitoyl-CoA (n-C16:0CoA) => CoA + H+ + Hexadecanoate (n-C16:0)  (cytosol)

82. Fatty-acid-CoA ligase (hexadecenoate transport via vectoral Co-A coupling)
   ATP [cytosol] + CoA [cytosol] + H+ [periplasm] + Hexadecenoate (n-C16:1) [periplasm] => AMP [cytosol] + H+ [cytosol] + Hexadecenoyl-CoA (n-C16:1CoA) [cytosol] + Diphosphate [cytosol]
   Genes: WP_011631497.1

83. Fatty-acid-CoA thioesterase (hexadecenoate)
   H2O + Hexadecenoyl-CoA (n-C16:1CoA) => CoA + H+ + Hexadecenoate (n-C16:1)  (cytosol)

84. Fatty-acid-CoA ligase (octadecenoate transport via vectoral Co-A coupling)
   ATP [cytosol] + CoA [cytosol] + H+ [periplasm] + Octadecenoate (n-C18:1) [periplasm] => AMP [cytosol] + H+ [cytosol] + Octadecenoyl-CoA (n-C18:1CoA) [cytosol] + Diphosphate [cytosol]
   Genes: WP_011631497.1

85. Fatty-acid-CoA thioesterase (octadecenoate)
   H2O + Octadecenoyl-CoA (n-C18:1CoA) => CoA + H+ + Octadecenoate (n-C18:1)  (cytosol)

86. Fatty-acid-CoA ligase (hexanoate transport via vectoral Co-A coupling)
   ATP [cytosol] + CoA [cytosol] + H+ [periplasm] + Hexanoate (n-C6:0) [periplasm] => AMP [cytosol] + H+ [cytosol] + Hexanoyl-CoA (n-C6:0CoA) [cytosol] + Diphosphate [cytosol]
   Genes: WP_011631497.1

87. Glucosamine-1-phosphate N-acetyltransferase, EC 2.3.1.157
   Acetyl-CoA + D-Glucosamine 1-phosphate => N-Acetyl-D-glucosamine 1-phosphate + CoA + H+  (cytosol)
   Genes: WP_011630945.1 or WP_011631946.1

88. UDP-N-acetylglucosamine diphosphorylase, EC 2.7.7.23
   N-Acetyl-D-glucosamine 1-phosphate + H+ + UTP => Diphosphate + UDP-N-acetyl-D-glucosamine  (cytosol)
   Genes: WP_011630945.1 or WP_011631946.1

89. UDP-N-acetylglucosamine 1-carboxyvinyltransferase, EC 2.5.1.7
   Phosphoenolpyruvate + UDP-N-acetyl-D-glucosamine => Phosphate + UDP-N-acetyl-3-O-(1-carboxyvinyl)-D-glucosamine  (cytosol)
   Genes: WP_011631743.1

90. UDP-N-acetylenolpyruvoylglucosamine reductase, EC 1.3.1.98
   H+ + NADPH + UDP-N-acetyl-3-O-(1-carboxyvinyl)-D-glucosamine => NADP+ + UDP-N-acetylmuramate  (cytosol)
   Genes: WP_011631135.1

91. UDP-N-acetylmuramoyl-L-alanine synthetase, EC 6.3.2.8
   L-Alanine + ATP + UDP-N-acetylmuramate => ADP + H+ + Phosphate + UDP-N-acetylmuramoyl-L-alanine  (cytosol)
   Genes: WP_011631136.1

92. UDP-N-acetylmuramoyl-L-alanyl-D-glutamate synthetase, EC 6.3.2.9
   ATP + D-Glutamate + UDP-N-acetylmuramoyl-L-alanine => ADP + H+ + Phosphate + UDP-N-acetylmuramoyl-L-alanyl-D-glutamate  (cytosol)
   Genes: WP_011631139.1

93. UDP-N-acetylmuramoyl-L-alanyl-D-glutamyl-meso-2,6-diaminopimelate synthetase, EC 6.3.2.13
   Meso-2,6-Diaminoheptanedioate + ATP + UDP-N-acetylmuramoyl-L-alanyl-D-glutamate => ADP + H+ + Phosphate + UDP-N-acetylmuramoyl-L-alanyl-D-gamma-glutamyl-meso-2,6-diaminopimelate  (cytosol)
   Genes: WP_095206531.1

94. Alpha-D-glucose cytidylyltransferase, EC 2.7.7.33
   CTP + D-Glucose 1-phosphate + H+ <=> Diphosphate + CDP-glucose  (cytosol)

95. CDP glucose 4 6 dehydratase, EC 4.2.1.45
   CDP-glucose => H2O + CDP-4-dehydro-6-deoxy-D-glucose  (cytosol)

96. CDP 4 dehydro 6 deoxyglucose reductase
   H+ + NADH + CDP-4-dehydro-6-deoxy-D-glucose => H2O + NAD+ + CDP-4-dehydro-3-6-dideoxy-D-glucose  (cytosol)

97. CDP abequose synthase
   H+ + NADH + CDP-4-dehydro-3-6-dideoxy-D-glucose => NAD+ + CDP-abequose  (cytosol)

98. Abequosyl transferase
   CDP-abequose + Undecaprenyl diphosphate galactose-rhamnose-mannose => CDP + H+ + Undecaprenyl diphosphate galactose-rhamnose-mannose-abequose  (cytosol)

99. O-antigen Acetyl-Transferase
   Acetyl-CoA + Undecaprenyl diphosphate galactose-rhamnose-mannose-abequose => CoA + Undecaprenyl diphosphate galactose-rhamnose-mannose-abequose-acetyl  (cytosol)

100. Glucose-1-phosphate thymidylyltransferase, EC 2.7.7.24
   DTTP + D-Glucose 1-phosphate + H+ => DTDPglucose + Diphosphate  (cytosol)
   Genes: WP_011630811.1

101. DTDPglucose 4,6-dehydratase, EC 4.2.1.46
   DTDPglucose => DTDP-4-dehydro-6-deoxy-D-glucose + H2O  (cytosol)
   Genes: WP_011630810.1 or WP_011632519.1

102. DTDP-4-dehydrorhamnose 3,5-epimerase, EC 5.1.3.13
   DTDP-4-dehydro-6-deoxy-D-glucose => DTDP-4-dehydro-6-deoxy-L-mannose  (cytosol)
   Genes: rfbC [WP_011630812_1]

103. DTDP-4-dehydrorhamnose reductase, EC 1.1.1.133
   DTDP-4-dehydro-6-deoxy-L-mannose + H+ + NADPH => DTDP-L-rhamnose + NADP+  (cytosol)
   Genes: WP_038510944.1

104. Rhamnosyl transferase
   DTDP-L-rhamnose + Undecaprenyl diphosphate galactose => DTDP + H+ + Undecaprenyl diphosphate galactose-rhamnose  (cytosol)

105. Mannosyl transferase
   GDP-D-mannose + Undecaprenyl diphosphate galactose-rhamnose => GDP + H+ + Undecaprenyl diphosphate galactose-rhamnose-mannose  (cytosol)

106. UTP-glucose-1-phosphate uridylyltransferase (irreversible), EC 2.7.7.9
   D-Glucose 1-phosphate + H+ + UTP => Diphosphate + UDPglucose  (cytosol)
   Genes: galU [WP_011631296_1]

107. UDPglucose 6-dehydrogenase, EC 1.1.1.22
   H2O + 2 NAD+ + UDPglucose => 3 H+ + 2 NADH + UDP-D-glucuronate  (cytosol)
   Genes: WP_043454567.1

108. Glutamine-fructose-6-phosphate transaminase, EC 2.6.1.16
   D-Fructose 6-phosphate + L-Glutamine => D-Glucosamine 6-phosphate + L-Glutamate  (cytosol)
   Genes: WP_011631945.1 or WP_025318478.1

109. Phosphoglucosamine mutase, EC 5.4.2.10
   D-Glucosamine 1-phosphate <=> D-Glucosamine 6-phosphate  (cytosol)
   Genes: WP_011631819.1

110. Glutamate racemase, EC 5.1.1.3
   D-Glutamate <=> L-Glutamate  (cytosol)
   Genes: WP_011631579.1

111. Myo-inositol 1-phosphatase, EC 3.1.3.25
   H2O + 1D-myo-Inositol 1-phosphate => Myo-Inositol + Phosphate  (cytosol)
   Genes: WP_011631832.1 or WP_011632691.1 or WP_072563901.1

112. Undecaprenyl-diphosphatase
   H2O + Undecaprenyl diphosphate => H+ + Phosphate + Undecaprenyl phosphate  (cytosol)
   Genes: GbCGDNIH7_RS04485 [WP_025286377_1]

113. Undecaprenol-phosphate galactosephosphotransferase
   2 H+ + Undecaprenyl phosphate + UDPgalactose => UMP + Undecaprenyl diphosphate galactose  (cytosol)

114. Undecaprenyl phosphate 4-amino-4-deoxy L-arabinose synthase
   Undecaprenyl phosphate + Uridine 5''-diphospho-{beta}-4-deoxy-4-amino-L-arabinose => Undecaprenyl phosphate-4-amino-4-deoxy-L-arabinose + UDP  (cytosol)

115. Undecaprenyl-diphosphatase (periplasm)
   H2O + Undecaprenyl diphosphate => H+ + Phosphate + Undecaprenyl phosphate  (extracellular space)
   Genes: GbCGDNIH7_RS04485 [WP_025286377_1]

116. GDP-mannose phyrophosphatase, EC 3.6.1.21
   GDP-D-mannose + H2O => GMP + 2 H+ + D-Mannose 1-phosphate  (cytosol)

117. Mannose-1-phosphate guanylyltransferase (GDP), EC 2.7.7.22
   GDP + H+ + D-Mannose 1-phosphate => GDP-D-mannose + Phosphate  (cytosol)
   Genes: WP_011631064.1